MapMan bin: Protein homeostasis > autophagy > phagophore expansion > membrane shuttling > ATG9-2-18 membrane-recruiting complex > component ATG9
Species: Chenopodium quinoa
Database: MapMan bin assignment (MapMan store resource 546)
Identifier: 19.3.3.5.1.1
Parent bin: Protein homeostasis > autophagy > phagophore expansion > membrane shuttling > ATG9-2-18 membrane-recruiting complex

Genes assigned to this bin (3):
- aur62024729-ra
- aur62011889-ra
- aur62024730-ra
